Organism: Physcomitrium patens
Source: MapMan bin assignment (MapMan store resource 542)

Genes assigned to this bin (3):
- pp3c19_16320v3.1
- pp3c21_19070v3.1
- pp3c22_14940v3.1

MapMan bin: Secondary metabolism > terpenoids > methylerythritol phosphate (MEP) pathway > 4-hydroxy-3-methylbut-2-enyl diphosphate synthase
Identifier: 9.1.2.7
Parent bin: Secondary metabolism > terpenoids > methylerythritol phosphate (MEP) pathway
